1841481 (GEMsforTrophicLevels): Transport reactions (part 15 of 19)
Organism: Seriola lalandi dorsalis
3915 reactions and 743 genes.

reaction | equation | compartment | EC | gene rule | PMID
Transport of ThrPheArg, Extracellular | H+ [extracellular] + Threonyl-Phenylalanyl-Arginine [extracellular] <=> H+ [cytosol] + Threonyl-Phenylalanyl-Arginine [cytosol] | several | - | slc15a1a or slc15a2 or slc15a1b | -
Transport of ThrSerArg, Extracellular | H+ [extracellular] + Threonyl-Seryl-Arginine [extracellular] <=> H+ [cytosol] + Threonyl-Seryl-Arginine [cytosol] | several | - | slc15a1a or slc15a2 or slc15a1b | -
Transport of ThrThrArg, Extracellular | H+ [extracellular] + Threonyl-Threonyl-Arginine [extracellular] <=> H+ [cytosol] + Threonyl-Threonyl-Arginine [cytosol] | several | - | slc15a1a or slc15a2 or slc15a1b | -
Transport of ThrtyrMet, Extracellular | H+ [extracellular] + Threonyl-Tyrosyl-Methionine [extracellular] <=> H+ [cytosol] + Threonyl-Tyrosyl-Methionine [cytosol] | several | - | slc15a1a or slc15a2 or slc15a1b | -
Transport of TrpAlaPro, Extracellular | H+ [extracellular] + Tryptophanyl-Alanyl-Proline [extracellular] <=> H+ [cytosol] + Tryptophanyl-Alanyl-Proline [cytosol] | several | - | slc15a1a or slc15a2 or slc15a1b | -
Transport of TrpArgAla, Extracellular | H+ [extracellular] + Tryptophanyl-Arginyl-Alanine [extracellular] <=> H+ [cytosol] + Tryptophanyl-Arginyl-Alanine [cytosol] | several | - | slc15a1a or slc15a2 or slc15a1b | -
Transport of TrpAspAsp, Extracellular | H+ [extracellular] + Tryptophanyl-Aspartyl-Aspartate [extracellular] <=> H+ [cytosol] + Tryptophanyl-Aspartyl-Aspartate [cytosol] | several | - | slc15a1a or slc15a2 or slc15a1b | -
Transport of TrpGlnGln, Extracellular | H+ [extracellular] + Tryptophanyl-Glutaminyl-Glutamine [extracellular] <=> H+ [cytosol] + Tryptophanyl-Glutaminyl-Glutamine [cytosol] | several | - | slc15a1a or slc15a2 or slc15a1b | -
Transport of TrpGluGly, Extracellular | H+ [extracellular] + Tryptophanyl-Glutamyl-Glycine [extracellular] <=> H+ [cytosol] + Tryptophanyl-Glutamyl-Glycine [cytosol] | several | - | slc15a1a or slc15a2 or slc15a1b | -
Transport of TrpGluLeu, Extracellular | H+ [extracellular] + Tryptophanyl-Glutamyl-Leucine [extracellular] <=> H+ [cytosol] + Tryptophanyl-Glutamyl-Leucine [cytosol] | several | - | slc15a1a or slc15a2 or slc15a1b | -
Transport of TrpGluPro, Extracellular | H+ [extracellular] + Tryptophanyl-Glutamyl-Proline [extracellular] <=> H+ [cytosol] + Tryptophanyl-Glutamyl-Proline [cytosol] | several | - | slc15a1a or slc15a2 or slc15a1b | -
Transport of TrpGlutyr, Extracellular | H+ [extracellular] + Tryptophanyl-Glutamyl-Tyrosine [extracellular] <=> H+ [cytosol] + Tryptophanyl-Glutamyl-Tyrosine [cytosol] | several | - | slc15a1a or slc15a2 or slc15a1b | -
Transport of TrpGlyLeu, Extracellular | H+ [extracellular] + Tryptophanyl-Glycyl-Leucine [extracellular] <=> H+ [cytosol] + Tryptophanyl-Glycyl-Leucine [cytosol] | several | - | slc15a1a or slc15a2 or slc15a1b | -
Transport of TrpGlyPhe, Extracellular | H+ [extracellular] + Tryptophanyl-Glycyl-Phenylalanine [extracellular] <=> H+ [cytosol] + Tryptophanyl-Glycyl-Phenylalanine [cytosol] | several | - | slc15a1a or slc15a2 or slc15a1b | -
Transport of TrpGlyVal, Extracellular | H+ [extracellular] + Tryptophanyl-Glycyl-Valine [extracellular] <=> H+ [cytosol] + Tryptophanyl-Glycyl-Valine [cytosol] | several | - | slc15a1a or slc15a2 or slc15a1b | -
Transport of TrpHisMet, Extracellular | H+ [extracellular] + Tryptophanyl-Histidyl-Methionine [extracellular] <=> H+ [cytosol] + Tryptophanyl-Histidyl-Methionine [cytosol] | several | - | slc15a1a or slc15a2 or slc15a1b | -
Transport of TrpIleLys, Extracellular | H+ [extracellular] + Tryptophanyl-Isoleucyl-Lysine [extracellular] <=> H+ [cytosol] + Tryptophanyl-Isoleucyl-Lysine [cytosol] | several | - | slc15a1a or slc15a2 or slc15a1b | -
Transport of TrpIleTrp, Extracellular | H+ [extracellular] + Tryptophanyl-Isoleucyl-Tryptophan [extracellular] <=> H+ [cytosol] + Tryptophanyl-Isoleucyl-Tryptophan [cytosol] | several | - | slc15a1a or slc15a2 or slc15a1b | -
Transport of TrpLeuVal, Extracellular | H+ [extracellular] + Tryptophanyl-Leucyl-Valine [extracellular] <=> H+ [cytosol] + Tryptophanyl-Leucyl-Valine [cytosol] | several | - | slc15a1a or slc15a2 or slc15a1b | -
Transport of TrpLys, Extracellular | H+ [extracellular] + Tryptophanyl-Lysine [extracellular] <=> H+ [cytosol] + Tryptophanyl-Lysine [cytosol] | several | - | slc15a1a or slc15a2 or slc15a1b | -
Transport of TrpMetArg, Extracellular | H+ [extracellular] + Tryptophanyl-Methionyl-Arginine [extracellular] <=> H+ [cytosol] + Tryptophanyl-Methionyl-Arginine [cytosol] | several | - | slc15a1a or slc15a2 or slc15a1b | -
Transport of TrpMetVal, Extracellular | H+ [extracellular] + Tryptophanyl-Methionyl-Valine [extracellular] <=> H+ [cytosol] + Tryptophanyl-Methionyl-Valine [cytosol] | several | - | slc15a1a or slc15a2 or slc15a1b | -
Transport of TrpPhe, Extracellular | H+ [extracellular] + Tryptophanyl-Phenylalanine [extracellular] <=> H+ [cytosol] + Tryptophanyl-Phenylalanine [cytosol] | several | - | slc15a1a or slc15a2 or slc15a1b | -
Transport of TrpProGly, Extracellular | H+ [extracellular] + Tryptophanyl-Prolyl-Glycine [extracellular] <=> H+ [cytosol] + Tryptophanyl-Prolyl-Glycine [cytosol] | several | - | slc15a1a or slc15a2 or slc15a1b | -
Transport of TrpProLeu, Extracellular | H+ [extracellular] + Tryptophanyl-Prolyl-Leucine [extracellular] <=> H+ [cytosol] + Tryptophanyl-Prolyl-Leucine [cytosol] | several | - | slc15a1a or slc15a2 or slc15a1b | -
Transport of TrpProVal, Extracellular | H+ [extracellular] + Tryptophanyl-Prolyl-Valine [extracellular] <=> H+ [cytosol] + Tryptophanyl-Prolyl-Valine [cytosol] | several | - | slc15a1a or slc15a2 or slc15a1b | -
Transport of TrpSertyr, Extracellular | H+ [extracellular] + Tryptophanyl-Seryl-Tyrosine [extracellular] <=> H+ [cytosol] + Tryptophanyl-Seryl-Tyrosine [cytosol] | several | - | slc15a1a or slc15a2 or slc15a1b | -
Transport of TrpThrGlu, Extracellular | H+ [extracellular] + Tryptophanyl-Threonyl-Glutamate [extracellular] <=> H+ [cytosol] + Tryptophanyl-Threonyl-Glutamate [cytosol] | several | - | slc15a1a or slc15a2 or slc15a1b | -
Transport of TrpThrIle, Extracellular | H+ [extracellular] + Tryptophanyl-Threonyl-Isoleucine [extracellular] <=> H+ [cytosol] + Tryptophanyl-Threonyl-Isoleucine [cytosol] | several | - | slc15a1a or slc15a2 or slc15a1b | -
Transport of TrpThrtyr, Extracellular | H+ [extracellular] + Tryptophanyl-Threonyl-Tyrosine [extracellular] <=> H+ [cytosol] + Tryptophanyl-Threonyl-Tyrosine [cytosol] | several | - | slc15a1a or slc15a2 or slc15a1b | -
Transport of TrptyrGln, Extracellular | H+ [extracellular] + Tryptophanyl-Tyrosyl-Glutamine [extracellular] <=> H+ [cytosol] + Tryptophanyl-Tyrosyl-Glutamine [cytosol] | several | - | slc15a1a or slc15a2 or slc15a1b | -
Transport of Trptyrtyr, Extracellular | H+ [extracellular] + Tryptophanyl-Tyrosyl-Tyrosine [extracellular] <=> H+ [cytosol] + Tryptophanyl-Tyrosyl-Tyrosine [cytosol] | several | - | slc15a1a or slc15a2 or slc15a1b | -
Transport of TrpValAsp, Extracellular | H+ [extracellular] + Tryptophanyl-Valyl-Aspartate [extracellular] <=> H+ [cytosol] + Tryptophanyl-Valyl-Aspartate [cytosol] | several | - | slc15a1a or slc15a2 or slc15a1b | -
Transport of TyrAla, Extracellular | H+ [extracellular] + Tyrosyl-Alanine [extracellular] <=> H+ [cytosol] + Tyrosyl-Alanine [cytosol] | several | - | slc15a1a or slc15a2 or slc15a1b | -
Transport of TyrAlaPhe, Extracellular | H+ [extracellular] + Tyrosyl-Alaninyl-Phenylalanine [extracellular] <=> H+ [cytosol] + Tyrosyl-Alaninyl-Phenylalanine [cytosol] | several | - | slc15a1a or slc15a2 or slc15a1b | -
Transport of TyrArgGlu, Extracellular | H+ [extracellular] + Tyrosyl-Arginyl-Glutamate [extracellular] <=> H+ [cytosol] + Tyrosyl-Arginyl-Glutamate [cytosol] | several | - | slc15a1a or slc15a2 or slc15a1b | -
Transport of TyrArgSer, Extracellular | H+ [extracellular] + Tyrosyl-Arginyl-Serine [extracellular] <=> H+ [cytosol] + Tyrosyl-Arginyl-Serine [cytosol] | several | - | slc15a1a or slc15a2 or slc15a1b | -
Transport of TyrAspArg, Extracellular | H+ [extracellular] + Tyrosyl-Aspartyl-Arginine [extracellular] <=> H+ [cytosol] + Tyrosyl-Aspartyl-Arginine [cytosol] | several | - | slc15a1a or slc15a2 or slc15a1b | -
Transport of TyrCysGly, Extracellular | H+ [extracellular] + Tyrosyl-Cysteinyl-Glycine [extracellular] <=> H+ [cytosol] + Tyrosyl-Cysteinyl-Glycine [cytosol] | several | - | slc15a1a or slc15a2 or slc15a1b | -
Transport of TyrCysThr, Extracellular | H+ [extracellular] + Tyrosyl-Cysteinyl-Threonine [extracellular] <=> H+ [cytosol] + Tyrosyl-Cysteinyl-Threonine [cytosol] | several | - | slc15a1a or slc15a2 or slc15a1b | -
Transport of TyrGlu, Extracellular | H+ [extracellular] + Tyrosyl-Glutamate [extracellular] <=> H+ [cytosol] + Tyrosyl-Glutamate [cytosol] | several | - | slc15a1a or slc15a2 or slc15a1b | -
Transport of TyrLeuArg, Extracellular | H+ [extracellular] + Tyrosyl-Leucyl-Arginine [extracellular] <=> H+ [cytosol] + Tyrosyl-Leucyl-Arginine [cytosol] | several | - | slc15a1a or slc15a2 or slc15a1b | -
Transport of TyrPhetyr, Extracellular | H+ [extracellular] + Tyrosyl-Phenylalanyl-Tyrosine [extracellular] <=> H+ [cytosol] + Tyrosyl-Phenylalanyl-Tyrosine [cytosol] | several | - | slc15a1a or slc15a2 or slc15a1b | -
Transport of TyrThr, Extracellular | H+ [extracellular] + Tyrosyl-Threonine [extracellular] <=> H+ [cytosol] + Tyrosyl-Threonine [cytosol] | several | - | slc15a1a or slc15a2 or slc15a1b | -
Transport of TyrTrpPhe, Extracellular | H+ [extracellular] + Tyrosyl-Tryptophanyl-Phenylalanine [extracellular] <=> H+ [cytosol] + Tyrosyl-Tryptophanyl-Phenylalanine [cytosol] | several | - | slc15a1a or slc15a2 or slc15a1b | -
Transport of Tyrtyr, Extracellular | H+ [extracellular] + Tyrosyl-Tyrosine [extracellular] <=> H+ [cytosol] + Tyrosyl-Tyrosine [cytosol] | several | - | slc15a1a or slc15a2 or slc15a1b | -
Transport of TyrValMet, Extracellular | H+ [extracellular] + Tyrosyl-Valyl-Methionine [extracellular] <=> H+ [cytosol] + Tyrosyl-Valyl-Methionine [cytosol] | several | - | slc15a1a or slc15a2 or slc15a1b | -
Transport of ValArgGly, Extracellular | H+ [extracellular] + Valyl-Arginyl-Glycine [extracellular] <=> H+ [cytosol] + Valyl-Arginyl-Glycine [cytosol] | several | - | slc15a1a or slc15a2 or slc15a1b | -
Transport of ValHisAsn, Extracellular | H+ [extracellular] + Valyl-Histidyl-Asparagine [extracellular] <=> H+ [cytosol] + Valyl-Histidyl-Asparagine [cytosol] | several | - | slc15a1a or slc15a2 or slc15a1b | -
Transport of ValLeuPhe, Extracellular | H+ [extracellular] + Valyl-Leucyl-Phenylalanine [extracellular] <=> H+ [cytosol] + Valyl-Leucyl-Phenylalanine [cytosol] | several | - | slc15a1a or slc15a2 or slc15a1b | -
Transport of ValLystyr, Extracellular | H+ [extracellular] + Valyl-Lysyl-Tyrosine [extracellular] <=> H+ [cytosol] + Valyl-Lysyl-Tyrosine [cytosol] | several | - | slc15a1a or slc15a2 or slc15a1b | -
Transport of ValPheArg, Extracellular | H+ [extracellular] + Valyl-Phenylalanyl-Arginine [extracellular] <=> H+ [cytosol] + Valyl-Phenylalanyl-Arginine [cytosol] | several | - | slc15a1a or slc15a2 or slc15a1b | -
Transport of ValProTrp, Extracellular | H+ [extracellular] + Valyl-Prolyl-Tryptophan [extracellular] <=> H+ [cytosol] + Valyl-Prolyl-Tryptophan [cytosol] | several | - | slc15a1a or slc15a2 or slc15a1b | -
Transport of ValSerArg, Extracellular | H+ [extracellular] + Valyl-Seryl-Arginine [extracellular] <=> H+ [cytosol] + Valyl-Seryl-Arginine [cytosol] | several | - | slc15a1a or slc15a2 or slc15a1b | -
Transport of ValTrpPhe, Extracellular | H+ [extracellular] + Valyl-Tryptophanyl-Phenylalanine [extracellular] <=> H+ [cytosol] + Valyl-Tryptophanyl-Phenylalanine [cytosol] | several | - | slc15a1a or slc15a2 or slc15a1b | -
Transport of ValTrpVal, Extracellular | H+ [extracellular] + Valyl-Tryptophanyl-Valine [extracellular] <=> H+ [cytosol] + Valyl-Tryptophanyl-Valine [cytosol] | several | - | slc15a1a or slc15a2 or slc15a1b | -
Transport of ValVal, Extracellular | H+ [extracellular] + Valyl-Valine [extracellular] <=> H+ [cytosol] + Valyl-Valine [cytosol] | several | - | slc15a1a or slc15a2 or slc15a1b | -
Transport of TrpGlyAsp, Extracellular | H+ [extracellular] + Tryptophanyl-Glycyl-Aspartate [extracellular] <=> H+ [cytosol] + Tryptophanyl-Glycyl-Aspartate [cytosol] | several | - | slc15a1a or slc15a2 or slc15a1b | -
Transport of 2-Palmitoylglycerophosphocholine | 2-Palmitoylglycerophosphocholine [extracellular] <=> 2-Palmitoylglycerophosphocholine [cytosol] | several | - | - | -
Transport of 1-Gamma-Linolenoyl-Cholesterol, Cholesterol-Ester (18:3, Delta 6, 9, 12) | 1-Gamma-Linolenoyl-Cholesterol, Cholesterol-Ester (18:3, Delta 6, 9, 12) [extracellular] <=> 1-Gamma-Linolenoyl-Cholesterol, Cholesterol-Ester (18:3, Delta 6, 9, 12) [cytosol] | several | - | - | -
Intracellular Transport of 1-Gamma-Linolenoyl-Cholesterol, Cholesterol-Ester (18:3, Delta 6, 9, 12) | 1-Gamma-Linolenoyl-Cholesterol, Cholesterol-Ester (18:3, Delta 6, 9, 12) [cytosol] <=> 1-Gamma-Linolenoyl-Cholesterol, Cholesterol-Ester (18:3, Delta 6, 9, 12) [lysosome] | several | - | - | -
Transport of 1-Gamma-Linolenoyl-Cholesterol, Cholesterol-Ester (18:2, Delta 9, 12) | 1-Linoleoyl-Cholesterol, Cholesterol-Ester (18:2, Delta 9, 12) [extracellular] <=> 1-Linoleoyl-Cholesterol, Cholesterol-Ester (18:2, Delta 9, 12) [cytosol] | several | - | - | -
Intracellular Transport of 1-Linoleoyl-Cholesterol, Cholesterol-Ester (18:2, Delta 9, 12) | 1-Linoleoyl-Cholesterol, Cholesterol-Ester (18:2, Delta 9, 12) [cytosol] <=> 1-Linoleoyl-Cholesterol, Cholesterol-Ester (18:2, Delta 9, 12) [lysosome] | several | - | - | -
Transport of 1-Vaccenoyl-Cholesterol, Cholesterol-Ester (18:1, Delta 11) | 1-Vaccenoyl-Cholesterol, Cholesterol-Ester (18:1, Delta 11) [extracellular] <=> 1-Vaccenoyl-Cholesterol, Cholesterol-Ester (18:1, Delta 11) [cytosol] | several | - | - | -
Intracellular Transport of 1-Vaccenoyl-Cholesterol, Cholesterol-Ester (18:1, Delta 11) | 1-Vaccenoyl-Cholesterol, Cholesterol-Ester (18:1, Delta 11) [cytosol] <=> 1-Vaccenoyl-Cholesterol, Cholesterol-Ester (18:1, Delta 11) [lysosome] | several | - | - | -
Transport of 1-Timnodnoyl-Cholesterol, Cholesterol-Ester (20:5, Delta 5, 8, 11, 14, 17) | 1-Timnodnoyl-Cholesterol, Cholesterol-Ester (20:5, Delta 5,8,11,14,17) [extracellular] <=> 1-Timnodnoyl-Cholesterol, Cholesterol-Ester (20:5, Delta 5,8,11,14,17) [cytosol] | several | - | - | -
Intracellular Transport of 1-Timnodnoyl-Cholesterol, Cholesterol-Ester (20:5, Delta 5, 8, 11, 14, 17) | 1-Timnodnoyl-Cholesterol, Cholesterol-Ester (20:5, Delta 5,8,11,14,17) [cytosol] <=> 1-Timnodnoyl-Cholesterol, Cholesterol-Ester (20:5, Delta 5,8,11,14,17) [lysosome] | several | - | - | -
Transport of Cholesteryl Arachidonate, Cholesterol-Ester (20:4, Delta 5, 8, 11, 14) | Cholesteryl Arachidonate, Cholesterol-Ester (20:4, Delta 5,8,11,14) [extracellular] <=> Cholesteryl Arachidonate, Cholesterol-Ester (20:4, Delta 5,8,11,14) [cytosol] | several | - | - | -
Intracellular Transport of Cholesteryl Arachidonate, Cholesterol-Ester (20:4, Delta 5, 8, 11, 14) | Cholesteryl Arachidonate, Cholesterol-Ester (20:4, Delta 5,8,11,14) [cytosol] <=> Cholesteryl Arachidonate, Cholesterol-Ester (20:4, Delta 5,8,11,14) [lysosome] | several | - | - | -
Transport of Cholesteryl Docosahexanoate, Cholesterol-Ester (22:6, Delta 4, 7, 10, 13, 16, 19) | Cholesteryl Docosahexanoate, Cholesterol-Ester (22:6, Delta 4,7,10,13,16,19) [extracellular] <=> Cholesteryl Docosahexanoate, Cholesterol-Ester (22:6, Delta 4,7,10,13,16,19) [cytosol] | several | - | - | -
Intracellular Transport of Cholesteryl Docosahexanoate, Cholesterol-Ester (22:6, Delta 4, 7, 10, 13, 16, 19) | Cholesteryl Docosahexanoate, Cholesterol-Ester (22:6, Delta 4,7,10,13,16,19) [cytosol] <=> Cholesteryl Docosahexanoate, Cholesterol-Ester (22:6, Delta 4,7,10,13,16,19) [lysosome] | several | - | - | -
Transport of 1-Docosatetraenoyglycerophosphoethanolamine (22:4, Delta 7, 10, 13, 16) | 1-Docosatetraenoyglycerophosphoethanolamine (22:4, Delta 7, 10, 13, 16) [extracellular] <=> 1-Docosatetraenoyglycerophosphoethanolamine (22:4, Delta 7, 10, 13, 16) [cytosol] | several | - | - | -
Transport of Lysopc A C26:1 (Delta 5) | Lysopc A C26:1 (Delta 5) [extracellular] <=> Lysopc A C26:1 (Delta 5) [cytosol] | several | - | - | -
Transport of Lysopc A C28:1 (Delta 5) | Lysopc A C28:1 (Delta 5) [extracellular] <=> Lysopc A C28:1 (Delta 5) [cytosol] | several | - | - | -
Transport of Lysopc A C28:0 | Lysopc A C28:0 [extracellular] <=> Lysopc A C28:0 [cytosol] | several | - | - | -
Transport of 3-Hydroxy Butyryl Carnitine | 3-Hydroxy Butyryl Carnitine [extracellular] <=> 3-Hydroxy Butyryl Carnitine [cytosol] | several | - | - | -
Transport of 3-Hydroxydodecanoylcarnitine | 3-Hydroxydodecanoylcarnitine [extracellular] <=> 3-Hydroxydodecanoylcarnitine [cytosol] | several | - | - | -
Transport of 3-Hydroxydecanoylcarnitine | 3-Hydroxydecanoylcarnitine [extracellular] <=> 3-Hydroxydecanoylcarnitine [cytosol] | several | - | - | -
Transport of 3-Hydroxyhexadecenoylcarnitine | 3-Hydroxyhexadecenoylcarnitine [extracellular] <=> 3-Hydroxyhexadecenoylcarnitine [cytosol] | several | - | - | -
Transport of 3-Hydroxyhexadecanoylcarnitine | 3-Hydroxyhexadecanoylcarnitine [extracellular] <=> 3-Hydroxyhexadecanoylcarnitine [cytosol] | several | - | - | -
Transport of 3-Hydroxy-Isovaleryl Carnitine | 3-Hydroxy-Isovaleryl Carnitine [extracellular] <=> 3-Hydroxy-Isovaleryl Carnitine [cytosol] | several | - | - | -
Transport of 3-Hydroxyoctadecadienoylcarnitine | 3-Hydroxyoctadecadienoylcarnitine [extracellular] <=> 3-Hydroxyoctadecadienoylcarnitine [cytosol] | several | - | - | -
Transport of 3-Hydroxyoctadecanoyl Carnitine | 3-Hydroxyoctadecanoyl Carnitine [extracellular] <=> 3-Hydroxyoctadecanoyl Carnitine [cytosol] | several | - | - | -
Transport of 3-Hydroxy-Octadecenoyl Carnitine | 3-Hydroxy-Octadecenoyl Carnitine [extracellular] <=> 3-Hydroxy-Octadecenoyl Carnitine [cytosol] | several | - | - | -
Transport of 3-Hydroxy-Tetradecanoyl Carnitine | 3-Hydroxy-Tetradecanoyl Carnitine [extracellular] <=> 3-Hydroxy-Tetradecanoyl Carnitine [cytosol] | several | - | - | -
Transport of 3-Hydroxy Tetradecenoyl-7-Carnitine | 3-Hydroxy Tetradecenoyl-7-Carnitine [extracellular] <=> 3-Hydroxy Tetradecenoyl-7-Carnitine [cytosol] | several | - | - | -
Transport of 3-Hydroxy Trans7, 10-Hexadecadienoyl Carnitine | 3-Hydroxy Trans7,10-Hexadecadienoyl Carnitine [extracellular] <=> 3-Hydroxy Trans7,10-Hexadecadienoyl Carnitine [cytosol] | several | - | - | -
Transport of 3-Hydroxy Trans5, 8Tetradecadienoyl Carnitine | 3-Hydroxy Trans5,8Tetradecadienoyl Carnitine [extracellular] <=> 3-Hydroxy Trans5,8Tetradecadienoyl Carnitine [cytosol] | several | - | - | -
Transport of Decenoyl Carnitine | Decenoyl Carnitine [extracellular] <=> Decenoyl Carnitine [cytosol] | several | - | - | -
Transport of Decanoyl Carnitine | Decanoyl Carnitine [extracellular] <=> Decanoyl Carnitine [cytosol] | several | - | - | -
Transport of Sebacoyl Carnitine | Sebacoyl Carnitine [extracellular] <=> Sebacoyl Carnitine [cytosol] | several | - | - | -
Transport of Dodecanedioyl Carnitine | Dodecanedioyl Carnitine [extracellular] <=> Dodecanedioyl Carnitine [cytosol] | several | - | - | -
Transport of Hexadecanedioic Acid Mono-L-Carnitine Ester | Hexadecanedioic Acid Mono-L-Carnitine Ester [extracellular] <=> Hexadecanedioic Acid Mono-L-Carnitine Ester [cytosol] | several | - | - | -
Transport of Malonyl Carnitine | Malonyl Carnitine [extracellular] <=> Malonyl Carnitine [cytosol] | several | - | - | -
Transport of Succinyl Carnitine | Succinyl Carnitine [extracellular] <=> Succinyl Carnitine [cytosol] | several | - | - | -
Transport of Tiglyl Carnitine | Tiglyl Carnitine [extracellular] <=> Tiglyl Carnitine [cytosol] | several | - | - | -
Transport of Glutaryl Carnitine | Glutaryl Carnitine [extracellular] <=> Glutaryl Carnitine [cytosol] | several | - | - | -
Transport of Adipoyl Carnitine | Adipoyl Carnitine [extracellular] <=> Adipoyl Carnitine [cytosol] | several | - | - | -
Transport of Octenoyl Carnitine | Octenoyl Carnitine [extracellular] <=> Octenoyl Carnitine [cytosol] | several | - | - | -
Transport of Octanoyl Carnitine | L-octanoylcarnitine [extracellular] <=> L-octanoylcarnitine [cytosol] | several | - | - | -
Transport of Suberyl Carnitine | Suberyl Carnitine [extracellular] <=> Suberyl Carnitine [cytosol] | several | - | - | -
Transport of Lauroyl Carnitine | Lauroyl Carnitine [extracellular] <=> Lauroyl Carnitine [cytosol] | several | - | - | -
Transport of Dodecenoyl Carnitine | Dodecenoyl Carnitine [extracellular] <=> Dodecenoyl Carnitine [cytosol] | several | - | - | -
Transport of Decadienoyl Carnitine | Decadienoyl Carnitine [extracellular] <=> Decadienoyl Carnitine [cytosol] | several | - | - | -
Transport of Isovaleryl Carnitine | Isovaleryl Carnitine [extracellular] <=> Isovaleryl Carnitine [cytosol] | several | - | - | -
Transport of Tetradecadienoyl Carnitine | Tetradecadienoyl Carnitine [extracellular] <=> Tetradecadienoyl Carnitine [cytosol] | several | - | - | -
Transport of Tetradecenoyl Carnitine | Tetradecenoyl Carnitine [extracellular] <=> Tetradecenoyl Carnitine [cytosol] | several | - | - | -
Intracellular Transport for Benzoyl-Glycine | hippurate [mitochondria] <=> hippurate [cytosol] | several | - | - | -
Transport of Hippurate (Benzoylglycine), Extracellular | hippurate [cytosol] <=> hippurate [extracellular] | several | - | - | -
Transport of Phenylacetylglycine, Mitochondrial | phenylacetylglycine [mitochondria] <=> phenylacetylglycine [cytosol] | several | - | - | -
Transport of phenylacetylglycine | phenylacetylglycine [cytosol] <=> phenylacetylglycine [extracellular] | several | - | - | 19072164
Transport of Hexanoate (N-C6:0), Mitochondrial | Hexanoate (N-C6:0) [mitochondria] <=> Hexanoate (N-C6:0) [cytosol] | several | - | - | -
Transport of Hexanoate (N-C6:0), Peroxisome | Hexanoate (N-C6:0) [peroxisome] <=> Hexanoate (N-C6:0) [cytosol] | several | - | - | -
Transport of Hexanoate (N-C6:0), Extracellular | Hexanoate (N-C6:0) [cytosol] <=> Hexanoate (N-C6:0) [extracellular] | several | - | - | -
Transport of Homocystine | L-Homocystine [cytosol] <=> L-Homocystine [extracellular] | several | - | - | -
Transport of Phosphatidate, Mitochondrial | phosphatidate-LD-TAG pool [cytosol] <=> phosphatidate-LD-TAG pool [mitochondria] | several | 3.2.1.18 | - | 22041191
3-Methoxytyramine Secretion via Secretory Vesicle (ATP Driven) | 3 3-methoxytyramine [cytosol] + 2 ATP [cytosol] + 2 H2O [cytosol] => 2 ADP [cytosol] + 2 H+ [cytosol] + 2 Pi [cytosol] + 3 3-methoxytyramine [extracellular] | several | - | - | 21749716
Homocysteine Transport, Extracellular | homocysteine [extracellular] <=> homocysteine [cytosol] | several | - | - | 21749716
Proton Diffusion | H+ [extracellular] <=> H+ [cytosol] | several | - | - | 21749716
Core4 (Mucin O-Glycan) Export | core 4 [Golgi apparatus] => core 4 [extracellular] | several | - | - | 25901891
Core5 (Mucin O-Glycan) Export | core 5 [Golgi apparatus] => core 5 [extracellular] | several | - | - | 25901891
Core7 (Mucin O-Glycan) Export | core 7 [Golgi apparatus] => core 7 [extracellular] | several | - | - | 25901891
Core8 (Mucin O-Glycan) Export | core 8 [Golgi apparatus] => core 8 [extracellular] | several | - | - | 25901891
Dst_Antigen (Mucin O-Glycan) Export | disialyl-T antigen [Golgi apparatus] => disialyl-T antigen [extracellular] | several | - | - | 25901891
Galactosamine Import | D-Galactosamine [extracellular] <=> D-Galactosamine [cytosol] | several | - | - | 25901891
Menaquinone Secretion/ Uptake (Menaquinone 10) | Menaquinone-10 [cytosol] <=> Menaquinone-10 [extracellular] | several | - | - | 25901891
Menaquinone Secretion/ Uptake (Menaquinone 11) | Menaquinone-11 [cytosol] <=> Menaquinone-11 [extracellular] | several | - | - | 25901891
Menaquinone Secretion/ Uptake (Menaquinone 7) | Menaquinone-7 [cytosol] <=> Menaquinone-7 [extracellular] | several | - | - | 25901891
Menaquinone Secretion/ Uptake (Menaquinone 9) | Menaquinone-9 [cytosol] <=> Menaquinone-9 [extracellular] | several | - | - | 25901891
De-Fuc Form of Pa6 (W/O Peptide Linkage) Transport, Lysosome to Extracellular | de-Fuc form of PA6 (wo peptide linkage) [extracellular] <=> de-Fuc form of PA6 (wo peptide linkage) [cytosol] | several | - | - | 25901891
Stn_Antigen (Mucin O-Glycan) Export | sialyl-Tn antigen [Golgi apparatus] => sialyl-Tn antigen [extracellular] | several | - | - | 25901891
Lipoamide Transport | H+ [extracellular] + lipoamide [extracellular] <=> H+ [cytosol] + lipoamide [cytosol] | several | 3.1.1.23 | - | 17536819
Transport of Lipoamide, Mitochondrial | lipoamide [cytosol] + H+ [inner mitochondria] => H+ [mitochondria] + lipoamide [mitochondria] | several | - | - | -
Transport of F1Alpha, Lysosomal | F1alpha [extracellular] <=> F1alpha [lysosome] | several | 6.2.1.2 | - | -
HMR_8259 | F1alpha [Golgi apparatus] <=> F1alpha [lysosome] | several | - | - | -
Transport of F1Alpha, Golgi Apparatus | F1alpha [extracellular] <=> F1alpha [Golgi apparatus] | several | - | - | -
Transport of gncore  1, Golgi Apparatus | glcnac-alpha-1,4-core 1 [Golgi apparatus] <=> glcnac-alpha-1,4-core 1 [cytosol] | several | - | - | -
Extracellular Transport of gncore  1 | glcnac-alpha-1,4-core 1 [cytosol] <=> glcnac-alpha-1,4-core 1 [extracellular] | several | - | - | -
Transport of 3-(4-Hydroxyphenyl)Lactate, Mitochondrial | 4-hydroxyphenyllactate [cytosol] + H+ [cytosol] <=> H+ [mitochondria] + 4-hydroxyphenyllactate [mitochondria] | several | - | - | -
Transport of 3-Hydroxy-Isobutyrate, Mitochondrial | 3-hydroxyisobutyrate [mitochondria] => 3-hydroxyisobutyrate [cytosol] | several | - | - | -
Transport of 3-Hydroxy-2-Methylpropanoate, Diffusion | 3-hydroxyisobutyrate [cytosol] <=> 3-hydroxyisobutyrate [extracellular] | several | 3.1.1.4 | - | -
Transport of 3-Hydroxypropionate, Mitochondrial | hydracrylate [cytosol] <=> hydracrylate [mitochondria] | several | - | - | -
Transport of N-Acetyl-L-Glutamate, Mitochondrial | N-acetyl-L-glutamate [cytosol] <=> N-acetyl-L-glutamate [mitochondria] | several | 6.2.1.2 | - | -
Transport of Phosphatidyl Glycerol Phosphate, Mitochondrial | PGP-CL pool [mitochondria] <=> PGP-CL pool [cytosol] | several | 6.2.1.2 | - | -
Transport of O-Methylhippurate, Extracellular | O-methylhippurate [cytosol] <=> O-methylhippurate [extracellular] | several | - | - | 4436409
Transport of 5Alpha-Cholest-7-En-3Beta-Ol, Endoplasmatic Reticulum | lathosterol [cytosol] <=> lathosterol [endoplasmic reticulum] | several | - | - | -
Transport of Phosphatidylglycerol, Endoplasmatic Reticulum | PG-CL pool [mitochondria] <=> PG-CL pool [cytosol] | several | - | - | -
Phosphatidylglycerol Transport | PG-CL pool [extracellular] <=> PG-CL pool [cytosol] | several | 3.1.3.18 | - | 2164460, 6290284
Phosphatidylglycerol Transport by ABCa3 | ATP [cytosol] + H2O [cytosol] + PG-CL pool [cytosol] => ADP [cytosol] + H+ [cytosol] + Pi [cytosol] + PG-CL pool [extracellular] | several | - | abca3b | -
Transport of Phosphorylase-Limit Dextrin | glycogenin G4G4 [cytosol] <=> glycogenin G4G4 [extracellular] | several | - | - | -
Transport of 3Alpha, 7Alpha-Dihydroxy-5Beta-Cholestanate, Active Transport | 3alpha,7alpha-dihydroxy-5beta-cholestanate [cytosol] + ATP [cytosol] + H2O [cytosol] => ADP [cytosol] + H+ [cytosol] + Pi [cytosol] + 3alpha,7alpha-dihydroxy-5beta-cholestanate [extracellular] | several | - | abcc2 or LOC111670245 or abcc6a or abcc10 or abcb11b | 19498215
Transport of 3Alpha, 7Alpha-Dihydroxy-5Beta-Cholestanate, Sodium Symport | 3alpha,7alpha-dihydroxy-5beta-cholestanate [cytosol] + Na+ [cytosol] <=> Na+ [extracellular] + 3alpha,7alpha-dihydroxy-5beta-cholestanate [extracellular] | several | - | LOC111663151 or slc10a1 | 19498215
Transport of 3Alpha, 7Alpha, 12Alpha-Trihydroxy-5Beta-Cholestanoate, Active Transport | 3alpha,7alpha,12alpha-trihydroxy-5beta-cholestanate [cytosol] + ATP [cytosol] + H2O [cytosol] => ADP [cytosol] + H+ [cytosol] + Pi [cytosol] + 3alpha,7alpha,12alpha-trihydroxy-5beta-cholestanate [extracellular] | several | - | abcc2 or LOC111670245 or abcc6a or abcc10 or abcb11b | 19498215
Transport of 3Alpha, 7Alpha, 12Alpha-Trihydroxy-5Beta-Cholestanoate, Sodium Symport | 3alpha,7alpha,12alpha-trihydroxy-5beta-cholestanate [cytosol] + Na+ [cytosol] <=> Na+ [extracellular] + 3alpha,7alpha,12alpha-trihydroxy-5beta-cholestanate [extracellular] | several | - | LOC111663151 or slc10a1 | 19498215
Transport of 5Beta-Cholestane-3Alpha, 7Alpha, 26-Triol, Active Transport | 5beta-cholestane-3alpha,7alpha,26-triol [cytosol] + ATP [cytosol] + H2O [cytosol] => ADP [cytosol] + H+ [cytosol] + Pi [cytosol] + 5beta-cholestane-3alpha,7alpha,26-triol [extracellular] | several | - | abcc2 or LOC111670245 or abcc6a or abcc10 or abcb11b | 19498215
Transport of 5Beta-Cholestane-3Alpha, 7Alpha, 26-Triol, Sodium Symport | 5beta-cholestane-3alpha,7alpha,26-triol [cytosol] + Na+ [cytosol] <=> Na+ [extracellular] + 5beta-cholestane-3alpha,7alpha,26-triol [extracellular] | several | - | LOC111663151 or slc10a1 | 19498215
Transport of 7-Ketolithocholate, Active Transport | ATP [cytosol] + H2O [cytosol] + 7-Ketolithocholate [cytosol] => ADP [cytosol] + H+ [cytosol] + Pi [cytosol] + 7-Ketolithocholate [extracellular] | several | - | abcc2 or LOC111670245 or abcc6a or abcc10 or abcb11b | 19498215
Transport of 7-Ketolithocholate, Sodium Symport | Na+ [cytosol] + 7-Ketolithocholate [cytosol] <=> Na+ [extracellular] + 7-Ketolithocholate [extracellular] | several | - | LOC111663151 or slc10a1 | 19498215
Transport of Glycylleucine by the Apical Pept1 Amino Acid Transporters | H+ [extracellular] + Glycylleucine [extracellular] => H+ [cytosol] + Glycylleucine [cytosol] | several | - | slc15a1a or slc15a1b | 7858848, 14965252, 14977407, 10330047
Menaquinone Secretion/ Uptake (Menaquinone 8) | Menaquinone-8 [cytosol] <=> Menaquinone-8 [extracellular] | several | - | - | 25901891
Transport of Phenylpyruvate via Proton Symport | H+ [extracellular] + phenylpyruvate [extracellular] <=> H+ [cytosol] + phenylpyruvate [cytosol] | several | - | LOC111644188 or slc16a1a or slc16a3a or LOC111667277 or slc16a3b | 4418160
Transport of Phenylpyruvate via Proton Symport, Mitochondrial | H+ [mitochondria] + phenylpyruvate [mitochondria] <=> H+ [cytosol] + phenylpyruvate [cytosol] | several | - | mpc2b and mpc1 | 22883228, 25748677
Transport of 3-Methoxy-4-Hydroxymandelate, Mitochondrial | vanillylmandelate [mitochondria] => vanillylmandelate [cytosol] | several | - | - | 15317907
Transport 3-Methoxy-4-Hydroxymandelate, Extracellular | vanillylmandelate [cytosol] => vanillylmandelate [extracellular] | several | - | - | 15317907
Transport of Glyoxylate, Extracellular | glyoxalate [cytosol] => glyoxalate [extracellular] | several | - | - | 17055076, 23966945
2-Methylbutyrylglycine Transport, Mitochondrial | 2-methylbutyrylglycine [mitochondria] => 2-methylbutyrylglycine [cytosol] | several | - | - | -
3-Methyl-Crotonyl-Glycine Transport, Mitochondrial | 3-methylcrotonoylglycine [mitochondria] => 3-methylcrotonoylglycine [cytosol] | several | - | - | -
Isovalerylglycine Transport, Mitochondrial | isovalerylglycine [mitochondria] => isovalerylglycine [cytosol] | several | - | - | -
Transport of N-Acetyl-Tyrosine into Cytosol | N-Acetyl-Tyrosine [mitochondria] => N-Acetyl-Tyrosine [cytosol] | several | - | - | 7705801, 2507878, 11005799
Secretion of N-Acetyl-Tyrosine | N-Acetyl-Tyrosine [cytosol] => N-Acetyl-Tyrosine [extracellular] | several | - | - | 7705801, 2507878, 11005799
Transport of Succinylacetone | Succinylacetone [cytosol] => Succinylacetone [extracellular] | several | - | - | -
Transport of Acetyl-Vanilalanine | N-Acetylvanilalanine [mitochondria] => N-Acetylvanilalanine [cytosol] | several | - | - | -
Secretion of Acetyl-Vanilalanine | N-Acetylvanilalanine [cytosol] => N-Acetylvanilalanine [extracellular] | several | - | - | -
Secretion of Vanil-Lactate | Vanil-Lactate [cytosol] => Vanil-Lactate [extracellular] | several | - | - | -
Transport of 2-Hydroxy-3-Methyl-Valerate | 2-Hydroxy-3-Methyl-Valerate [cytosol] <=> 2-Hydroxy-3-Methyl-Valerate [extracellular] | several | - | - | -
Transport of 2-Hydroxy-Isovalerate | 2-Hydroxy-Isovalerate [cytosol] <=> 2-Hydroxy-Isovalerate [extracellular] | several | - | - | -
Transport of 2-Methyl-3-Hydroxy-Butyrate, Mitochondrial | 2-Methyl-3-Hydroxy-Butyrate [mitochondria] => 2-Methyl-3-Hydroxy-Butyrate [cytosol] | several | - | - | -
Transport of 2-Methyl-3-Hydroxy-Butyrate, Extracellular | 2-Methyl-3-Hydroxy-Butyrate [cytosol] => 2-Methyl-3-Hydroxy-Butyrate [extracellular] | several | - | - | -
Transport of 2-Methyl-3-Oxo-Valerate, Mitochondrial | 2-Methyl-3-Oxo-Valerate [mitochondria] => 2-Methyl-3-Oxo-Valerate [cytosol] | several | - | - | -
Transport of 2-Methyl-3-Hydroxy-Valerate | 2-Methyl-3-Hydroxy-Valerate [cytosol] => 2-Methyl-3-Hydroxy-Valerate [extracellular] | several | - | - | -
Transport of 3-Hydroxy-3-Methyl-Glutarate | 3-Hydroxy-3-Methyl-Glutarate [cytosol] => 3-Hydroxy-3-Methyl-Glutarate [extracellular] | several | - | - | -
Transport of 3-Methyl-Glutaconate, Mitochondrial | 3-Methyl-Glutaconate [mitochondria] => 3-Methyl-Glutaconate [cytosol] | several | - | - | -
Transport of 3-Methyl-Glutaconate, Extracellular | 3-Methyl-Glutaconate [cytosol] => 3-Methyl-Glutaconate [extracellular] | several | - | - | -
Transport of 3-Methyl-Glutarate | 3-Methyl-Glutarate [cytosol] => 3-Methyl-Glutarate [extracellular] | several | - | - | -
Transport of Propionyl-Glycine, Mitochondrial | Propionyl-Glycine [mitochondria] => Propionyl-Glycine [cytosol] | several | - | - | -
Transport of Propionyl-Glycine, Extracellular | Propionyl-Glycine [cytosol] => Propionyl-Glycine [extracellular] | several | - | - | -
Transport of Mevalonate-Lactone | Mevalonate-Lactone [cytosol] => Mevalonate-Lactone [extracellular] | several | - | - | 11522061
Transport of Tiglylglycine, Mitochondrial | Tiglyl Glycine [mitochondria] => Tiglyl Glycine [cytosol] | several | - | - | -
Transport of Tiglylglycine, Extracellular | Tiglyl Glycine [cytosol] => Tiglyl Glycine [extracellular] | several | - | - | -
Transport of 3-Hydroxy-Glutarate, Mitochondrial | 3-Hydroxy-Glutarate [mitochondria] => 3-Hydroxy-Glutarate [cytosol] | several | - | - | 16573641, 18348873, 16111821
Transport of 3-Hydroxy-Glutarate, Extracellular | 3-Hydroxy-Glutarate [cytosol] => 3-Hydroxy-Glutarate [extracellular] | several | - | - | 16573641, 18348873, 16111821
Transport of Glutaconate, Mitochondrial | Glutaconate [mitochondria] => Glutaconate [cytosol] | several | - | - | 15922108
Transport of Glutaconate, Extracellular | Glutaconate [cytosol] => Glutaconate [extracellular] | several | - | - | 15922108
Transport of 3-Hydroxy-Isovalerate, Mitochondrial | 3-Hydroxyisovaleric Acid [mitochondria] => 3-Hydroxyisovaleric Acid [cytosol] | several | - | - | 4684367, 7116632
Transport of 3-Hydroxy-Isovalerate, Extracellular | 3-Hydroxyisovaleric Acid [cytosol] => 3-Hydroxyisovaleric Acid [extracellular] | several | - | - | 4684367, 7116632
Transport of 3-Hydroxy-Adipate, Peroxisomal | 3-Hydroxy-Adipate [peroxisome] => 3-Hydroxy-Adipate [cytosol] | several | - | - | 2739576
Transport of 3-Hydroxy-Adipate, Extracellular | 3-Hydroxy-Adipate [cytosol] => 3-Hydroxy-Adipate [extracellular] | several | - | - | 2739576
Transportof 3-Hydroxy-Sebacic Acid, Peroxisomal | 3-Hydroxy-Sebacic Acid [peroxisome] => 3-Hydroxy-Sebacic Acid [cytosol] | several | - | - | 8295400, 14708889, 1444166
Transport of 3-Hydroxy-Sebacic Acid, Extracellular | 3-Hydroxy-Sebacic Acid [cytosol] => 3-Hydroxy-Sebacic Acid [extracellular] | several | 2.3.1.1 | - | 8295400, 14708889, 1444166
Transport of 3-Hydoxy-Suberic Acid, Peroxisomal | 3-Hydoxy-Suberic Acid [peroxisome] => 3-Hydoxy-Suberic Acid [cytosol] | several | - | - | 2001377
Transport of 3-Hydoxy-Suberic Acid, Extracellular | 3-Hydoxy-Suberic Acid [cytosol] => 3-Hydoxy-Suberic Acid [extracellular] | several | - | - | 2001377
Transport of 5-Hydroxy-Hexanoate, Extracellular | 5-Hydroxyhexanoic Acid [cytosol] => 5-Hydroxyhexanoic Acid [extracellular] | several | 2.6.1.2 | - | 8371066
Transport of 7-Hydroxy-Octanoate, Extracellular | 7-Hydroxy-Octanoate [cytosol] => 7-Hydroxy-Octanoate [extracellular] | several | - | - | 8799296, 2094705
Transport of Ethylmalonic Acid | Ethylmalonic Acid [cytosol] => Ethylmalonic Acid [extracellular] | several | - | - | 500826, 8283379, 22133302, 8725270
Transport of Hexanoyl-Glycine | Hexanoyl-Glycine [cytosol] => Hexanoyl-Glycine [extracellular] | several | - | - | 500826, 8283379, 22133302, 8725270